Siroheme biosynthesis in Vibrio tapetis subsp. tapetis

Class: Porphyrin-containing compound metabolism. Proteins placed by automatic annotation (unreviewed entries).

Sub-pathway: sirohydrochlorin from precorrin-2
Step 1 of 1: precorrin-2 dehydrogenase (EC 1.3.1.76). Genes: VTAP4600_A0751 (A0A2N8ZA03)
  precorrin-2 + NAD(+) = sirohydrochlorin + NADH + 2 H(+) [RHEA:15613]

Not placed at a step:
Other members. Genes: VTAP4600_A2773 (A0A2N8ZFP5), VTAP4600_B0197 (A0A2N8ZIS6), VTAP4600_B1393 (A0A2N8ZM65)
